MapMan bin: Phytohormone action > jasmonic acid > conjugation and degradation > jasmonoyl-amino acid synthetase (JAR1)
Species: Beta vulgaris
Database: MapMan bin assignment (PLAZA 5.0)
Identifier: 11.7.3.2
Parent bin: Phytohormone action > jasmonic acid > conjugation and degradation

Genes assigned to this bin (1):
- EL10Ac1g00308
